Xylan Metabolism in Adhaeribacter aquaticus DSM 16391
Subsystem of EMBL GEMs Adhaeribacter aquaticus DSM 16391, a genome-scale metabolic model of Adhaeribacter aquaticus DSM 16391. It holds 4 reactions and 2 genes.
The model file names no subsystems; reactions are grouped by the subsystem or pathway that their identifiers have in BiGG, VMH, KEGG or MetaCyc, so a group may be only a fragment of its pathway.

reaction | equation | compartment | EC | gene rule | PMID
Alpha-glucuronidase, de-branching xylan | H2O + Xylan (4 backbone units, 1 glcur side chain) <-> D-Glucuronate + Xylotetraose | cytosol | - | WP_026463919.1 | -
Exo-xylosidase | 3 H2O + Xylotetraose <-> 4 D-Xylose | cytosol | - | - | -
Xylanase (endo-acting) (extracellular) | H2O + Xylan (12 backbone units, 3 glcur side chain) -> Xylan (4 backbone units, 1 glcur side chain) + Xylan (8 backbone units, 2 glcur side chain) | extracellular space | - | WP_026463920.1 | -
Xylanase (endo-acting) (extracellular) | H2O + Xylan (8 backbone units, 2 glcur side chain) -> 2 Xylan (4 backbone units, 1 glcur side chain) | extracellular space | - | WP_026463920.1 | -

Genes: WP_026463919.1, WP_026463920.1